One subsystem of AGORA2 Proteus vulgaris FDAARGOS 366, a genome-scale metabolic model of Proteus vulgaris FDAARGOS 366, version 2.01: 25 reactions and 21 genes.
Reactions are grouped by the subsystem they have in other AGORA2 strains.

- (R)-2,3-Dihydroxy-3-methylpentanoate + NADP+ ⇌ (R)-3-Hydroxy-3-methyl-2-oxopentanoate + H+ + NADPH in the cytoplasm. (R)-2,3-Dihydroxy-3-methylpentanoate:NADP+ oxidoreductase (EC 1.1.1.86), encoded by Proteus_vulgaris_FDAARGOS_366__.RAST.CDS.625. MetaNetX MNXR83171.
- (S)-2-Aceto-2-hydroxybutanoate ⇌ (R)-3-Hydroxy-3-methyl-2-oxopentanoate in the cytoplasm. (S)-2-Aceto-2-hydroxybutanoate isomerase (EC 1.1.1.86, 5.4.99.3), encoded by Proteus_vulgaris_FDAARGOS_366__.RAST.CDS.625. MetaNetX MNXR76597.
- 2 isobutyryl-CoA(4-) + O2 → 2 2-Methylprop-2-enoyl-CoA + 2 H2O in the cytoplasm. acyl-CoA dehydrogenase (Isobutiryl-CoA) (EC 1.3.8.1), encoded by Proteus_vulgaris_FDAARGOS_366__.RAST.CDS.3530 or Proteus_vulgaris_FDAARGOS_366__.RAST.CDS.1281. MetaNetX MNXR428.
- (R)-2,3-Dihydroxy-3-methylbutanoate → 3-methyl-2-oxobutanoate + H2O in the cytoplasm. dihydroxy-acid dehydratase (2,3-dihydroxy-3-methylbutanoate) (EC 4.2.1.9), encoded by Proteus_vulgaris_FDAARGOS_366__.RAST.CDS.628. MetaNetX MNXR68691.
- 3-Carboxy-3-hydroxy-4-methylpentanoate + CoA + H+ ⇌ 3-methyl-2-oxobutanoate + Acetyl-CoA + H2O in the cytoplasm. 3-methyl-2-oxobutanoate synthase (EC 2.3.3.13, 4.1.3.12), encoded by Proteus_vulgaris_FDAARGOS_366__.RAST.CDS.1712. MetaNetX MNXR3135.
- 2-Oxoglutarate + L-valine ⇌ 3-methyl-2-oxobutanoate + L-glutamate in the cytoplasm. Valine Transaminase (EC 2.6.1.42, 2.6.1.6), encoded by Proteus_vulgaris_FDAARGOS_366__.RAST.CDS.629. KEGG R01214; MetaNetX MNXR96230.
- Pyruvate + L-valine ⇌ 3-methyl-2-oxobutanoate + L-alanine in the cytoplasm. Valine-pyruvate aminotransferase, reversible (EC 2.6.1.66), encoded by Proteus_vulgaris_FDAARGOS_366__.RAST.CDS.1048. MetaNetX MNXR5342.
- 2-Oxoglutarate + L-isoleucine ⇌ 3-methyl-2-oxopentanoate + L-glutamate in the cytoplasm. Isoleucine Transaminase (EC 2.6.1.42), encoded by Proteus_vulgaris_FDAARGOS_366__.RAST.CDS.629. Rhea 24804; KEGG R02199; MetaNetX MNXR96228.
- 3-methyl-2-oxopentanoate + CoA + NAD+ → 2-methylbutanoyl-CoA(4-) + CO2 + NADH in the cytoplasm. 2-oxoisovalerate dehydrogenase (acylating; 3-methyl-2-oxopentanoate) (EC 1.2.1.25), no gene assigned. MetaNetX MNXR79602.
- 2 2-methylbutanoyl-CoA(4-) + O2 → 2 2-methylcrotonoyl-CoA(4-) + 2 H2O in the cytoplasm. (S)-2-methylbutanoyl-CoA:oxygen 2,3-oxidoreductase (EC 1.3.8.1), encoded by Proteus_vulgaris_FDAARGOS_366__.RAST.CDS.3530 or Proteus_vulgaris_FDAARGOS_366__.RAST.CDS.1281. MetaNetX MNXR79601.
- 2-Oxoglutarate + L-leucine ⇌ 4-methyl-2-oxopentanoate + L-glutamate in the cytoplasm. Leucine Transaminase (EC 2.6.1.42, 2.6.1.6, 2.6.1.67), encoded by Proteus_vulgaris_FDAARGOS_366__.RAST.CDS.629. Rhea 18324; KEGG R01090; MetaNetX MNXR96229.
- 4-methyl-2-oxopentanoate + CoA + NAD+ ⇌ CO2 + Isovaleryl-CoA + NADH in the cytoplasm. 2-oxoisovalerate dehydrogenase (acylating; 4-methyl-2-oxopentaoate) (EC 1.2.1.25), no gene assigned. MetaNetX MNXR3955.
- (R)-2,3-Dihydroxy-3-methylpentanoate → 3-methyl-2-oxopentanoate + H2O in the cytoplasm. Dihydroxy-acid dehydratase (2,3-dihydroxy-3-methylpentanoate) (EC 4.2.1.9), encoded by Proteus_vulgaris_FDAARGOS_366__.RAST.CDS.628. MetaNetX MNXR79704.
- 3-hydroxy-2-methylpropanoate + NAD+ → 2-methyl-3-oxopropanoate + H+ + NADH in the cytoplasm. 3 hydroxyisobutyrate dehydrogenase (EC 1.1.1.31), encoded by Proteus_vulgaris_FDAARGOS_366__.RAST.CDS.427 or Proteus_vulgaris_FDAARGOS_366__.RAST.CDS.1944. MetaNetX MNXR2960.
- 3-Carboxy-2-hydroxy-4-methylpentanoate + NAD+ ⇌ 3-Carboxy-4-methyl-2-oxopentanoate + H+ + NADH in the cytoplasm. 3-isopropylmalate dehydrogenase (EC 1.1.1.85), encoded by Proteus_vulgaris_FDAARGOS_366__.RAST.CDS.1711. MetaNetX MNXR3132.
- 3-Carboxy-2-hydroxy-4-methylpentanoate ⇌ 2-Isopropylmaleate + H2O in the cytoplasm. 3-isopropylmalate dehydratase (EC 4.2.1.33), encoded by Proteus_vulgaris_FDAARGOS_366__.RAST.CDS.1709 or Proteus_vulgaris_FDAARGOS_366__.RAST.CDS.1710 or (Proteus_vulgaris_FDAARGOS_366__.RAST.CDS.1709 and Proteus_vulgaris_FDAARGOS_366__.RAST.CDS.1710). MetaNetX MNXR3134.
- 2-Isopropylmaleate + H2O ⇌ 3-Carboxy-3-hydroxy-4-methylpentanoate in the cytoplasm. 2-isopropylmalate hydratase (EC 4.2.1.33), encoded by Proteus_vulgaris_FDAARGOS_366__.RAST.CDS.1709 or Proteus_vulgaris_FDAARGOS_366__.RAST.CDS.1710 or (Proteus_vulgaris_FDAARGOS_366__.RAST.CDS.1709 and Proteus_vulgaris_FDAARGOS_366__.RAST.CDS.1710). MetaNetX MNXR3133.
- (R)-2,3-Dihydroxy-3-methylbutanoate + NADP+ ⇌ (S)-2-Acetolactate + H+ + NADPH in the cytoplasm. ketol-acid reductoisomerase (2,3-dihydroxy-3-methylbutanoate) (EC 1.1.1.86), encoded by Proteus_vulgaris_FDAARGOS_366__.RAST.CDS.625. MetaNetX MNXR69294.
- (S)-2-Acetolactate + Thiamine diphosphate ⇌ Hydroxy ethyl Thiamin diphosphate + Pyruvate in the cytoplasm. 2-Acetolactate pyruvate-lyase (carboxylating) (EC 2.2.1.6), encoded by ((Proteus_vulgaris_FDAARGOS_366__.RAST.CDS.631 or Proteus_vulgaris_FDAARGOS_366__.RAST.CDS.455) and (Proteus_vulgaris_FDAARGOS_366__.RAST.CDS.630 or Proteus_vulgaris_FDAARGOS_366__.RAST.CDS.454)) or Proteus_vulgaris_FDAARGOS_366__.RAST.CDS.2362. MetaNetX MNXR70454.
- 2-Oxobutanoate + Hydroxy ethyl Thiamin diphosphate ⇌ (S)-2-Aceto-2-hydroxybutanoate + Thiamine diphosphate in the cytoplasm. (S)-2-Aceto-2-hydroxybutanoate pyruvate-lyase (carboxylating) (EC 2.2.1.6), encoded by (Proteus_vulgaris_FDAARGOS_366__.RAST.CDS.455 or Proteus_vulgaris_FDAARGOS_366__.RAST.CDS.631) and (Proteus_vulgaris_FDAARGOS_366__.RAST.CDS.454 or Proteus_vulgaris_FDAARGOS_366__.RAST.CDS.630). MetaNetX MNXR79679.
- H+ + Pyruvate + Thiamine diphosphate → CO2 + Hydroxy ethyl Thiamin diphosphate in the cytoplasm. pyruvatethiamin diphosphate acetaldehydetransferase (EC 2.2.1.6), encoded by Proteus_vulgaris_FDAARGOS_366__.RAST.CDS.2960 or ((Proteus_vulgaris_FDAARGOS_366__.RAST.CDS.454 or Proteus_vulgaris_FDAARGOS_366__.RAST.CDS.630) and (Proteus_vulgaris_FDAARGOS_366__.RAST.CDS.455 or Proteus_vulgaris_FDAARGOS_366__.RAST.CDS.631)) or Proteus_vulgaris_FDAARGOS_366__.RAST.CDS.2362 or Proteus_vulgaris_FDAARGOS_366__.RAST.CDS.1748. MetaNetX MNXR73600.
- S-Acetyldihydrolipoamide + Thiamine diphosphate → Hydroxy ethyl Thiamin diphosphate + lipoamide in the cytoplasm. Lipoamide synthase (EC 1.2.4.1), encoded by Proteus_vulgaris_FDAARGOS_366__.RAST.CDS.1748. MetaNetX MNXR79609.
- (S)-2-Acetolactate ⇌ 2-Oxo-3-hydroxyisovalerate in the cytoplasm. (S)-2-Acetolactate isomerase (EC 5.4.99.3, 1.1.1.86), encoded by Proteus_vulgaris_FDAARGOS_366__.RAST.CDS.625. MetaNetX MNXR74397.
- (R)-2,3-Dihydroxy-3-methylbutanoate + NADP+ ⇌ 2-Oxo-3-hydroxyisovalerate + H+ + NADPH in the cytoplasm. ketol-acid reductoisomerase (2,3-dihydroxy-3-methylbutanoate) (EC 1.1.1.86), encoded by Proteus_vulgaris_FDAARGOS_366__.RAST.CDS.625. MetaNetX MNXR74267.
- 2-methylacetoacetyl-CoA(4-) + CoA → Acetyl-CoA + Propanoyl-CoA in the cytoplasm. 2-Methylacetyl-CoA thiolase (EC 2.3.1.16), encoded by Proteus_vulgaris_FDAARGOS_366__.RAST.CDS.1943 or Proteus_vulgaris_FDAARGOS_366__.RAST.CDS.428. MetaNetX MNXR342.

Subsystem: Valine, leucine, and isoleucine metabolism